L-lysine degradation via saccharopine pathway in Velazquezella soli

Class: Amino-acid degradation. Proteins placed by automatic annotation (unreviewed entries).

Sub-pathway: glutaryl-CoA from L-lysine
Step 6 of 6: dihydrolipoyllysine-residue succinyltransferase (EC 2.3.1.61). Genes: F4695_002079 (A0A7X0MSZ7)
  N(6)-[(R)-dihydrolipoyl]-L-lysyl-[protein] + succinyl-CoA = N(6)-[(R)-S(8)-succinyldihydrolipoyl]-L-lysyl-[protein] + CoA [RHEA:15213]
